Organism: Pontivivens nitratireducens. Proteins placed by automatic annotation (unreviewed entries).

Sub-pathway: L-threonine from L-aspartate
Step 1 of 5: aspartate kinase (EC 2.7.2.4). Genes: G8E03_04080 (A0A6G7VJ09)
  L-aspartate + ATP = 4-phospho-L-aspartate + ADP [RHEA:23776]
Step 2 of 5: aspartate-semialdehyde dehydrogenase (EC 1.2.1.11). Genes: asd (G8E03_01310, A0A6G7VI25)
  L-aspartate 4-semialdehyde + phosphate + NADP(+) = 4-phospho-L-aspartate + NADPH + H(+) [RHEA:24284]
Step 5 of 5: threonine synthase (EC 4.2.3.1). Genes: G8E03_02075 (A0A6G7VIP0)
  O-phospho-L-homoserine + H2O = L-threonine + phosphate [RHEA:10840]

Not placed at a step:
Other members. Genes: G8E03_05430 (A0A6G7VK66)

Pathway: L-threonine biosynthesis (amino-acid biosynthesis) in Pontivivens nitratireducens.
